Protein homeostasis > proteolysis > metallopeptidase activities > M3-class metalloprotease (Thimet)
Manihot esculenta, MapMan bin assignment (MapMan store resource 540)

Identifier: 19.4.5.1
Parent bin: Protein homeostasis > proteolysis > metallopeptidase activities

Genes assigned to this bin (4):
LOC110600246, LOC110628492, manes.12g016600, manes.13g103900
